Coenzyme A biosynthesis in Kingella oralis ATCC 51147

Class: Cofactor biosynthesis. Proteins placed by automatic annotation (unreviewed entries).

Sub-pathway: CoA from (R)-pantothenate
Step 1 of 5: pantothenate kinase (EC 2.7.1.33); biotin--[biotin carboxyl-carrier protein] ligase (EC 6.3.4.15). Genes: coaX (GCWU000324_02734, C4GM09)
  (R)-pantothenate + ATP = (R)-4'-phosphopantothenate + ADP + H(+) [RHEA:16373]
  biotin + L-lysyl-[protein] + ATP = N(6)-biotinyl-L-lysyl-[protein] + AMP + diphosphate + H(+) [RHEA:11756]
Step 3 of 5: phosphopantothenoylcysteine decarboxylase (EC 4.1.1.36); phosphopantothenate--cysteine ligase (CTP) (EC 6.3.2.5). Genes: coaBC (GCWU000324_01320, C4GGQ1), coaBC (GCWU000324_03187, C4GN98)
  N-[(R)-4-phosphopantothenoyl]-L-cysteine + H(+) = (R)-4'-phosphopantetheine + CO2 [RHEA:16793]
  (R)-4'-phosphopantothenate + L-cysteine + CTP = N-[(R)-4-phosphopantothenoyl]-L-cysteine + CMP + diphosphate + H(+) [RHEA:19397]
Step 4 of 5: pantetheine-phosphate adenylyltransferase (EC 2.7.7.3). Genes: coaD (GCWU000324_03156, C4GN67)
  (R)-4'-phosphopantetheine + ATP + H(+) = 3'-dephospho-CoA + diphosphate [RHEA:19801]
Step 5 of 5: dephospho-CoA kinase (EC 2.7.1.24). Genes: coaE (GCWU000324_00806, C4GF90)
  3'-dephospho-CoA + ATP = ADP + CoA + H(+) [RHEA:18245]
